A KEGG organism pathway
Organism: Sulfurifustis variabilis (Prokaryotes > Bacteria > other Gammaproteobacteria > Sulfurifustis)
Projected from a reference pathway through KEGG orthologs, so not all of it need apply to this organism.

Reaction sequence 1
(1) D-Glucose 1-phosphate => ADP-glucose. ATP + D-Glucose 1-phosphate <=> Diphosphate + ADP-glucose (R00948, EC 2.7.7.27). Catalysed by glucose-1-phosphate adenylyltransferase: SVA_2118.
(2) ADP-glucose => Amylose. ADP-glucose + Amylose <=> ADP + Amylose (R02421, EC 2.4.1.21). Catalysed by starch synthase: SVA_2119.
(3) Amylose <=> Starch (R02110, EC 2.4.1.18). Catalysed by 1,4-alpha-glucan branching enzyme: SVA_1494; 1,4-alpha-glucan branching enzyme: SVA_2121.
(4) Starch => Maltodextrin. Starch + n H2O <=> (n+1) Maltodextrin (R11261, EC 3.2.1.68). Catalysed by isoamylase: SVA_1499, SVA_3215.
(5) Maltodextrin <=> 1-alpha-D-[(1->4)-alpha-D-Glucosyl](n-1)-alpha-D-glucopyranoside (R01824, EC 5.4.99.15). Catalysed by (1->4)-alpha-D-glucan 1-alpha-D-glucosylmutase: SVA_1501.
(6) 1-alpha-D-[(1->4)-alpha-D-Glucosyl](n-1)-alpha-D-glucopyranoside => alpha,alpha-Trehalose. 1-alpha-D-[(1->4)-alpha-D-Glucosyl](n-1)-alpha-D-glucopyranoside + H2O <=> alpha,alpha-Trehalose + Maltodextrin (R11256, EC 3.2.1.141). Catalysed by maltooligosyltrehalose trehalohydrolase: SVA_1500, SVA_1737.

Reaction sequence 2
(1) Starch => D-Glucose 1-phosphate. Starch + Orthophosphate <=> Amylose + D-Glucose 1-phosphate (R02111, EC 2.4.1.1). Catalysed by glycogen phosphorylase: SVA_0786, SVA_2116, SVA_3167; 4-alpha-glucanotransferase: SVA_1501.
(2) D-Glucose 1-phosphate <=> D-Glucose 6-phosphate (R08639, EC 5.4.2.2). Catalysed by phosphoglucomutase: SVA_3192; phosphomannomutase / phosphoglucomutase: SVA_2514.

Further reactions
- D-Glucose 1-phosphate => UDP-glucose. UTP + D-Glucose 1-phosphate <=> Diphosphate + UDP-glucose (R00289, EC 2.7.7.9). Catalysed by UTP--glucose-1-phosphate uridylyltransferase: SVA_2038.
- D-Glucose 1-phosphate => CDP-glucose. CTP + D-Glucose 1-phosphate <=> Diphosphate + CDP-glucose (R00956, EC 2.7.7.33). Catalysed by glucose-1-phosphate cytidylyltransferase: SVA_1514.
- D-Glucose => D-Glucose 6-phosphate. ATP + D-Glucose <=> ADP + D-Glucose 6-phosphate (R00299, EC 2.7.1.2). Catalysed by glucokinase: SVA_2124.
- D-Glucose 6-phosphate <=> D-Fructose 6-phosphate (R00771, EC 5.3.1.9). Catalysed by glucose-6-phosphate isomerase: SVA_1298.
- UDP-glucose + D-Glucose 6-phosphate => alpha,alpha'-Trehalose 6-phosphate. UDP-glucose + alpha-D-Glucose 6-phosphate <=> UDP + alpha,alpha'-Trehalose 6-phosphate (R02737, EC 2.4.1.15). Catalysed by trehalose 6-phosphate synthase/phosphatase: SVA_2370.
- alpha,alpha'-Trehalose 6-phosphate => alpha,alpha-Trehalose. alpha,alpha'-Trehalose 6-phosphate + H2O <=> alpha,alpha-Trehalose + Orthophosphate (R02778, EC 3.1.3.12). Catalysed by trehalose 6-phosphate phosphatase: SVA_2369; trehalose 6-phosphate synthase/phosphatase: SVA_2370.
- alpha-Maltose 1-phosphate => Amylose. alpha-Maltose 1-phosphate + Amylose(n) <=> Orthophosphate + Amylose(n+2) (R09994, EC 2.4.99.16). Catalysed by starch synthase (maltosyl-transferring): SVA_1495.
- Starch <=> Dextrin + Maltose (R02112, EC 3.2.1.1). Catalysed by maltose alpha-D-glucosyltransferase / alpha-amylase: SVA_0953, SVA_1497, SVA_1717.
- Maltose => D-Glucose. Maltose + H2O <=> 2 D-Glucose (R00028, EC 3.2.1.20). Catalysed by alpha-glucosidase: SVA_1720.
- Maltose <=> alpha,alpha-Trehalose (R01557, EC 5.4.99.16). Catalysed by maltose alpha-D-glucosyltransferase / alpha-amylase: SVA_0953, SVA_1497, SVA_1717.
- Maltose => D-Glucose + Amylose. Amylose + n D-Glucose <=> n Maltose (R05196, EC 2.4.1.25). Catalysed by 4-alpha-glucanotransferase: SVA_1501.
- Maltodextrin => Maltose. Maltodextrin + H2O <=> Maltose (R11262, EC 3.2.1.1). Catalysed by maltose alpha-D-glucosyltransferase / alpha-amylase: SVA_0953, SVA_1497, SVA_1717.
- Sucrose => D-Glucose + D-Fructose. Sucrose + H2O <=> D-Fructose + D-Glucose (R00801, EC 3.2.1.20). Catalysed by alpha-glucosidase: SVA_1720.
- D-Fructose => D-Fructose 6-phosphate. ATP + D-Fructose <=> ADP + D-Fructose 6-phosphate (R00760, EC 2.7.1.4). Catalysed by fructokinase: SVA_2482.

The pathway described above: Starch and sucrose metabolism - Sulfurifustis variabilis
KEGG pathway sva00500
Class: Metabolism > Carbohydrate metabolism

Modules complete in this genome
- Trehalose biosynthesis, D-glucose-1P => trehalose (M00565)
- Glycogen biosynthesis, glucose-1P => glycogen/starch (M00854)
